LSG1: predicted functional interactions
Reactome functional interaction network. Organism: Homo sapiens.

LSG1 has a predicted functional interaction (classifier score) with EIF6 (0.92), NMD3 (0.95), NXF1 (0.89), SDAD1 (0.89).